A KEGG organism pathway
Organism: Streptomyces tabacisoli (Prokaryotes > Bacteria > Actinomycetota > Streptomyces)
The steps and any description are KEGG's general ones. This genome's genes are matched to them by orthology.
Only part of this genome's gene assignments is listed here.

Reactions:
* 4-Methyl-2-oxopentanoate + Thiamin diphosphate => 3-Methyl-1-hydroxybutyl-ThPP. 4-Methyl-2-oxopentanoate + Thiamin diphosphate <=> 3-Methyl-1-hydroxybutyl-ThPP + CO2 (R07601, EC 1.2.4.4). Catalysed by 2-oxoisovalerate dehydrogenase E1 component subunit alpha: pdhA (ABII15_18870), pdhA (ABII15_18930); 2-oxoisovalerate dehydrogenase E1 component subunit beta: ABII15_18925.
* 3-Methyl-1-hydroxybutyl-ThPP + Enzyme N6-(lipoyl)lysine <=> [Dihydrolipoyllysine-residue (2-methylpropanoyl)transferase] S-(3-methylbutanoyl)dihydrolipoyllysine + Thiamin diphosphate (R07602, EC 1.2.4.4). Catalysed by 2-oxoisovalerate dehydrogenase E1 component subunit alpha: pdhA; 2-oxoisovalerate dehydrogenase E1 component subunit beta: ABII15_18925.
* [Dihydrolipoyllysine-residue (2-methylpropanoyl)transferase] S-(3-methylbutanoyl)dihydrolipoyllysine => 3-Methylbutanoyl-CoA + Enzyme N6-(dihydrolipoyl)lysine. 3-Methylbutanoyl-CoA + Enzyme N6-(dihydrolipoyl)lysine <=> CoA + [Dihydrolipoyllysine-residue (2-methylpropanoyl)transferase] S-(3-methylbutanoyl)dihydrolipoyllysine (R04097, EC 2.3.1.168). Catalysed by 2-oxoisovalerate dehydrogenase E2 component (dihydrolipoyl transacylase): ABII15_18920.
* Enzyme N6-(dihydrolipoyl)lysine => Enzyme N6-(lipoyl)lysine. Enzyme N6-(dihydrolipoyl)lysine + NAD+ <=> Enzyme N6-(lipoyl)lysine + NADH + H+ (R07618, EC 1.8.1.4). Catalysed by dihydrolipoyl dehydrogenase: lpdA (ABII15_11180).
* 3-Methylbutanoyl-CoA => 3-Methylcrotonyl-CoA. 3-Methylbutanoyl-CoA + FAD <=> 3-Methylcrotonyl-CoA + FADH2 (R04095, EC 1.3.8.7). Catalysed by acyl-CoA dehydrogenase: ABII15_29495.
* Propanoyl-CoA => (S)-Methylmalonyl-CoA. ATP + Propanoyl-CoA + HCO3- <=> ADP + Orthophosphate + (S)-Methylmalonyl-CoA (R01859, EC 6.4.1.3). Catalysed by acetyl-CoA/propionyl-CoA/long-chain acyl-CoA carboxylase, biotin carboxylase, biotin carboxyl carrier protein: ABII15_24280; acyl-CoA carboxylase epsilon subunit: ABII15_24300.
* (S)-Methylmalonyl-CoA <=> (R)-Methylmalonyl-CoA. (R)-Methylmalonyl-CoA <=> (S)-Methylmalonyl-CoA (R02765, EC 5.1.99.1). Catalysed by methylmalonyl-CoA/ethylmalonyl-CoA epimerase: mce (ABII15_26335).
* 3-Methyl-2-oxobutanoic acid + Thiamin diphosphate => 2-Methyl-1-hydroxypropyl-ThPP. 3-Methyl-2-oxobutanoic acid + Thiamin diphosphate <=> 2-Methyl-1-hydroxypropyl-ThPP + CO2 (R07599, EC 1.2.4.4). Catalysed by 2-oxoisovalerate dehydrogenase E1 component subunit alpha: pdhA; 2-oxoisovalerate dehydrogenase E1 component subunit beta: ABII15_18925.
* 2-Methyl-1-hydroxypropyl-ThPP + Enzyme N6-(lipoyl)lysine <=> [Dihydrolipoyllysine-residue (2-methylpropanoyl)transferase] S-(2-methylpropanoyl)dihydrolipoyllysine + Thiamin diphosphate (R07600, EC 1.2.4.4). Catalysed by 2-oxoisovalerate dehydrogenase E1 component subunit alpha: pdhA; 2-oxoisovalerate dehydrogenase E1 component subunit beta: ABII15_18925.
* (S)-3-Methyl-2-oxopentanoic acid + Thiamin diphosphate => 2-Methyl-1-hydroxybutyl-ThPP. (S)-3-Methyl-2-oxopentanoic acid + Thiamin diphosphate <=> 2-Methyl-1-hydroxybutyl-ThPP + CO2 (R07603, EC 1.2.4.4). Catalysed by 2-oxoisovalerate dehydrogenase E1 component subunit alpha: pdhA; 2-oxoisovalerate dehydrogenase E1 component subunit beta: ABII15_18925.
* Enzyme N6-(lipoyl)lysine + 2-Methyl-1-hydroxybutyl-ThPP => [Dihydrolipoyllysine-residue (2-methylpropanoyl)transferase] S-(2-methylbutanoyl)dihydrolipoyllysine + Thiamin diphosphate. 2-Methyl-1-hydroxybutyl-ThPP + Enzyme N6-(lipoyl)lysine <=> [Dihydrolipoyllysine-residue (2-methylpropanoyl)transferase] S-(2-methylbutanoyl)dihydrolipoyllysine + Thiamin diphosphate (R07604, EC 1.2.4.4). Catalysed by 2-oxoisovalerate dehydrogenase E1 component subunit alpha: pdhA; 2-oxoisovalerate dehydrogenase E1 component subunit beta: ABII15_18925.
* [Dihydrolipoyllysine-residue (2-methylpropanoyl)transferase] S-(2-methylbutanoyl)dihydrolipoyllysine => (S)-2-Methylbutanoyl-CoA + Enzyme N6-(dihydrolipoyl)lysine. (S)-2-Methylbutanoyl-CoA + Enzyme N6-(dihydrolipoyl)lysine <=> CoA + [Dihydrolipoyllysine-residue (2-methylpropanoyl)transferase] S-(2-methylbutanoyl)dihydrolipoyllysine (R03174, EC 2.3.1.168). Catalysed by 2-oxoisovalerate dehydrogenase E2 component (dihydrolipoyl transacylase): ABII15_18920.
* (S)-2-Methylbutanoyl-CoA => 2-Methylbut-2-enoyl-CoA. (S)-2-Methylbutanoyl-CoA + Acceptor <=> 2-Methylbut-2-enoyl-CoA + Reduced acceptor (R03172, EC 1.3.8.7). Catalysed by acyl-CoA dehydrogenase: ABII15_29495.
* 2-Methylbut-2-enoyl-CoA => (2S,3S)-3-Hydroxy-2-methylbutanoyl-CoA. (2S,3S)-3-Hydroxy-2-methylbutanoyl-CoA <=> 2-Methylbut-2-enoyl-CoA + H2O (R04204, EC 4.2.1.17). Catalysed by enoyl-CoA hydratase: ABII15_26770.
* 2-Methylacetoacetyl-CoA => Propanoyl-CoA + Acetyl-CoA. Propanoyl-CoA + Acetyl-CoA <=> CoA + 2-Methylacetoacetyl-CoA (R00927, EC 2.3.1.16). Catalysed by acetyl-CoA acyltransferase: ABII15_10295.
* Acetyl-CoA <=> Acetoacetyl-CoA. 2 Acetyl-CoA <=> CoA + Acetoacetyl-CoA (R00238, EC 2.3.1.16, 2.3.1.9). Catalysed by acetyl-CoA C-acetyltransferase: ABII15_32985; acetyl-CoA acyltransferase: ABII15_10295.
* [Dihydrolipoyllysine-residue (2-methylpropanoyl)transferase] S-(2-methylpropanoyl)dihydrolipoyllysine => 2-Methylpropanoyl-CoA + Enzyme N6-(dihydrolipoyl)lysine. 2-Methylpropanoyl-CoA + Enzyme N6-(dihydrolipoyl)lysine <=> CoA + [Dihydrolipoyllysine-residue (2-methylpropanoyl)transferase] S-(2-methylpropanoyl)dihydrolipoyllysine (R02662, EC 2.3.1.168). Catalysed by 2-oxoisovalerate dehydrogenase E2 component (dihydrolipoyl transacylase): ABII15_18920.
* 2-Methylpropanoyl-CoA => 2-Methylprop-2-enoyl-CoA. 2-Methylpropanoyl-CoA + Acceptor <=> 2-Methylprop-2-enoyl-CoA + Reduced acceptor (R02661, EC 1.3.8.7). Catalysed by acyl-CoA dehydrogenase: ABII15_29495.
* 2-Methylprop-2-enoyl-CoA => (S)-3-Hydroxyisobutyryl-CoA. 2-Methylprop-2-enoyl-CoA + H2O <=> (S)-3-Hydroxyisobutyryl-CoA (R04224, EC 4.2.1.17). Catalysed by enoyl-CoA hydratase: ABII15_26770.
* (S)-Methylmalonate semialdehyde => Methylmalonate. (S)-Methylmalonate semialdehyde + NAD+ + H2O <=> Methylmalonate + NADH + H+ (R03869, EC 1.2.1.3). Catalysed by aldehyde dehydrogenase (NAD+): ABII15_12005, ABII15_17465.
* 3-Methylcrotonyl-CoA <=> 3-Hydroxyisovaleryl-CoA. 3-Hydroxyisovaleryl-CoA <=> 3-Methylcrotonyl-CoA + H2O (R04137, EC 4.2.1.17). Catalysed by enoyl-CoA hydratase: ABII15_26770.
* 2-Methyl-3-oxopropanoate => Propanoyl-CoA. 2-Methyl-3-oxopropanoate + CoA + NAD+ <=> Propanoyl-CoA + CO2 + NADH + H+ (R00922, EC 1.2.1.27). Catalysed by malonate-semialdehyde dehydrogenase (acetylating) / methylmalonate-semialdehyde dehydrogenase: mmsA (ABII15_14115).
* L-3-Aminoisobutanoate <=> (S)-Methylmalonate semialdehyde. L-3-Aminoisobutanoate + 2-Oxoglutarate <=> (S)-Methylmalonate semialdehyde + L-Glutamate (R04188, EC 2.6.1.22). Catalysed by 4-aminobutyrate aminotransferase / (S)-3-amino-2-methylpropionate transaminase / 5-aminovalerate transaminase: gabT (ABII15_27930).

The pathway described above: Valine, leucine and isoleucine degradation - Streptomyces tabacisoli
KEGG pathway stac00280
Class: Metabolism > Amino acid metabolism
